Organism: Croceibacterium soli. Proteins placed by automatic annotation (unreviewed entries).

Sub-pathway: protoheme from protoporphyrin-IX
Step 1 of 1: protoporphyrin ferrochelatase (EC 4.98.1.1); coproporphyrin ferrochelatase (EC 4.99.1.9). Genes: hemH (GRI75_02455, A0A6I4UP33)
  heme b + 2 H(+) = protoporphyrin IX + Fe(2+) [RHEA:22584]
  Fe-coproporphyrin III + 2 H(+) = coproporphyrin III + Fe(2+) [RHEA:49572]

Pathway: protoheme biosynthesis (porphyrin-containing compound metabolism) in Croceibacterium soli.
